A KEGG organism pathway
Organism: Rhodospirillum rubrum ATCC 11170 (Prokaryotes > Bacteria > Alphaproteobacteria > Rhodospirillum)
Projected from a reference pathway through KEGG orthologs, so not all of it need apply to this organism.

Reaction sequence 1:
Step 1: D-Glucose 1-phosphate => ADP-glucose. ATP + D-Glucose 1-phosphate <=> Diphosphate + ADP-glucose (R00948, EC 2.7.7.27). Catalysed by glucose-1-phosphate adenylyltransferase: Rru_A2246.
Step 2: ADP-glucose => Amylose. ADP-glucose + Amylose <=> ADP + Amylose (R02421, EC 2.4.1.21). Catalysed by starch synthase: Rru_A2245.
Step 3: Amylose <=> Starch (R02110, EC 2.4.1.18). Catalysed by 1,4-alpha-glucan branching enzyme: Rru_A2576.
Step 4: Starch => Maltodextrin. Starch + n H2O <=> (n+1) Maltodextrin (R11261, EC 3.2.1.68). Catalysed by isoamylase: Rru_A0505, Rru_A1606, Rru_A2577.
Step 5: Maltodextrin <=> 1-alpha-D-[(1->4)-alpha-D-Glucosyl](n-1)-alpha-D-glucopyranoside (R01824, EC 5.4.99.15). Catalysed by (1->4)-alpha-D-glucan 1-alpha-D-glucosylmutase: Rru_A0507.
Step 6: 1-alpha-D-[(1->4)-alpha-D-Glucosyl](n-1)-alpha-D-glucopyranoside => alpha,alpha-Trehalose. 1-alpha-D-[(1->4)-alpha-D-Glucosyl](n-1)-alpha-D-glucopyranoside + H2O <=> alpha,alpha-Trehalose + Maltodextrin (R11256, EC 3.2.1.141). Catalysed by maltooligosyltrehalose trehalohydrolase: Rru_A0506, Rru_A2295.

Reaction sequence 2:
Step 1: Starch => D-Glucose 1-phosphate. Starch + Orthophosphate <=> Amylose + D-Glucose 1-phosphate (R02111, EC 2.4.1.1). Catalysed by glycogen phosphorylase: Rru_A2244; 4-alpha-glucanotransferase: Rru_A1607.
Step 2: D-Glucose 1-phosphate <=> D-Glucose 6-phosphate (R08639, EC 5.4.2.2). Catalysed by phosphoglucomutase: Rru_A2115.

Further reactions:
  D-Glucose 1-phosphate => UDP-glucose. UTP + D-Glucose 1-phosphate <=> Diphosphate + UDP-glucose (R00289, EC 2.7.7.9). Catalysed by UTP--glucose-1-phosphate uridylyltransferase: Rru_A2117.
  D-Glucose => D-Glucose 6-phosphate. ATP + D-Glucose <=> ADP + D-Glucose 6-phosphate (R00299, EC 2.7.1.2). Catalysed by glucokinase: Rru_A2486.
  D-Glucose 6-phosphate <=> D-Fructose 6-phosphate (R00771, EC 5.3.1.9). Catalysed by glucose-6-phosphate isomerase: Rru_A2947.
  UDP-glucose + D-Glucose 6-phosphate => alpha,alpha'-Trehalose 6-phosphate. UDP-glucose + alpha-D-Glucose 6-phosphate <=> UDP + alpha,alpha'-Trehalose 6-phosphate (R02737, EC 2.4.1.15). Catalysed by trehalose 6-phosphate synthase: Rru_A2485.
  alpha,alpha'-Trehalose 6-phosphate => alpha,alpha-Trehalose. alpha,alpha'-Trehalose 6-phosphate + H2O <=> alpha,alpha-Trehalose + Orthophosphate (R02778, EC 3.1.3.12). Catalysed by trehalose 6-phosphate phosphatase: Rru_A2549.
  alpha-Maltose 1-phosphate => Amylose. alpha-Maltose 1-phosphate + Amylose(n) <=> Orthophosphate + Amylose(n+2) (R09994, EC 2.4.99.16). Catalysed by starch synthase (maltosyl-transferring): Rru_A1604.
  Cellobiose => D-Glucose. Cellobiose + H2O <=> 2 D-Glucose (R00306, EC 3.2.1.21). Catalysed by beta-glucosidase: Rru_A3299.
  Cellodextrin => Cellobiose + D-Glucose. Cellodextrin + (n-2) H2O <=> (n-2) D-Glucose + Cellobiose (R02887, EC 3.2.1.21). Catalysed by beta-glucosidase: Rru_A3299.
  Starch => D-Glucose. Starch + H2O <=> D-Glucose + Starch (R01790, EC 3.2.1.3). Catalysed by glucoamylase: Rru_A3302.
  Starch <=> Dextrin + Maltose (R02112, EC 3.2.1.1). Catalysed by maltose alpha-D-glucosyltransferase / alpha-amylase: Rru_A1605.
  Maltose => D-Glucose. Maltose + H2O <=> 2 D-Glucose (R00028, EC 3.2.1.20). Catalysed by alpha-glucosidase: Rru_A2294.
  Maltose <=> alpha,alpha-Trehalose (R01557, EC 5.4.99.16). Catalysed by maltose alpha-D-glucosyltransferase / alpha-amylase: Rru_A1605.
  Maltose => D-Glucose + Amylose. Amylose + n D-Glucose <=> n Maltose (R05196, EC 2.4.1.25). Catalysed by 4-alpha-glucanotransferase: Rru_A1607.
  Dextrin => D-Glucose. Dextrin + H2O <=> D-Glucose + Dextrin (R01791, EC 3.2.1.3). Catalysed by glucoamylase: Rru_A3302.
  Maltodextrin => Maltose. Maltodextrin + H2O <=> Maltose (R11262, EC 3.2.1.1). Catalysed by maltose alpha-D-glucosyltransferase / alpha-amylase: Rru_A1605.
  Sucrose => D-Glucose + D-Fructose. Sucrose + H2O <=> D-Fructose + D-Glucose (R00801, EC 3.2.1.20). Catalysed by alpha-glucosidase: Rru_A2294.
  D-Fructose => D-Fructose 6-phosphate. ATP + D-Fructose <=> ADP + D-Fructose 6-phosphate (R00760, EC 2.7.1.4). Catalysed by fructokinase: Rru_A2630.
  beta-D-Glucoside => D-Glucose. beta-D-Glucoside + H2O <=> D-Glucose + ROH (R03527, EC 3.2.1.21). Catalysed by beta-glucosidase: Rru_A3299.

The pathway described above: Starch and sucrose metabolism - Rhodospirillum rubrum ATCC 11170
KEGG pathway rru00500
Class: Metabolism > Carbohydrate metabolism

Modules complete in this genome:
  Trehalose biosynthesis, D-glucose-1P => trehalose (M00565)
  Glycogen biosynthesis, glucose-1P => glycogen/starch (M00854)
